pyruvate fermentation to (S)-lactate

Organism: Spirodela polyrhiza
Source: SpirodelaCyc enzyme list, placed on PMN pathways by enzyme name (computationally predicted pathway/genome database)

Reaction steps:
1. pyruvate + NADH + H+ <=> (S)-lactate + NAD+ (EC 1.1.1.27; L-LACTATE-DEHYDROGENASE-RXN)
   enzyme: L-lactate dehydrogenase, encoded by SPIPO16G0011700
   enzyme: lactate dehydrogenase, encoded by SPIPO2G0002900

Genes (2): SPIPO16G0011700, SPIPO2G0002900

Identifier: PWY-5481
Synonyms: pyruvic acid fermentation to L-lactic acid
Pathway class: Pyruvate Fermentation to Lactate
Evidence in the reference record: computational

Summary (from the reference record of this pathway):
Pyruvate, the final product of glycolysis, is often converted to lactate in the absence of oxygen. The reaction helps the organism alleviate excess of reducing power in the form of NADH. The enzyme catalyzing this reaction, lactate dehydrogenase, is found in most organisms, including both prokaryotes and eukaryotes. Although there is evidence for protein with similarity to lactate dehydrogenase in Arabidopsis, the biochemical activity and biological importance of this enzyme has not been characterized in this species. But, there is evidence that lactose dehydrogenase transcripts are up-regulated in other plant species, such as tomato, under anoxic conditions. An accompanying rise in lactate dehydrogenase activity occurs under these conditions [PMID 9426593]. pyruvate, the final product of glycolysis, is often converted to lactate in the absence of oxygen. The reaction helps the organism alleviate excess of reducing power in the form of NADH. The enzyme catalyzing this reaction, lactate dehydrogenase, is found in most organisms, including both prokaryotes and eukaryotes.
